# Valine, leucine and isoleucine degradation - Clostridium diolis
KEGG pathway cdy00280
Organism: Clostridium diolis (Prokaryotes > Bacteria > Clostridia > Clostridium)
The steps and any description are KEGG's general ones. This genome's genes are matched to them by orthology.
Class: Metabolism > Amino acid metabolism

Reactions:
L-Leucine <=> 4-Methyl-2-oxopentanoate. L-Leucine + 2-Oxoglutarate <=> 4-Methyl-2-oxopentanoate + L-Glutamate (R01090, EC 2.6.1.42). Catalysed by branched-chain amino acid aminotransferase: F3K33_05470, F3K33_22065.
(S)-2-Methylbutanoyl-CoA => 2-Methylbut-2-enoyl-CoA. (S)-2-Methylbutanoyl-CoA + Acceptor <=> 2-Methylbut-2-enoyl-CoA + Reduced acceptor (R03172, EC 1.3.8.1). Catalysed by butyryl-CoA dehydrogenase: F3K33_01625, F3K33_10110.
Acetyl-CoA <=> Acetoacetyl-CoA. 2 Acetyl-CoA <=> CoA + Acetoacetyl-CoA (R00238, EC 2.3.1.9). Catalysed by acetyl-CoA C-acetyltransferase: F3K33_02355, F3K33_18480.
2-Methylpropanoyl-CoA => 2-Methylprop-2-enoyl-CoA. 2-Methylpropanoyl-CoA + Acceptor <=> 2-Methylprop-2-enoyl-CoA + Reduced acceptor (R02661, EC 1.3.8.1). Catalysed by butyryl-CoA dehydrogenase: F3K33_01625, F3K33_10110.
(S)-3-Hydroxyisobutyrate <=> (S)-Methylmalonate semialdehyde. (S)-3-Hydroxyisobutyrate + NAD+ <=> (S)-Methylmalonate semialdehyde + NADH + H+ (R05066, EC 1.1.1.31). Catalysed by 3-hydroxyisobutyrate dehydrogenase: F3K33_07000.
(S)-Methylmalonate semialdehyde => Methylmalonate. (S)-Methylmalonate semialdehyde + NAD+ + H2O <=> Methylmalonate + NADH + H+ (R03869, EC 1.2.1.3). Catalysed by aldehyde dehydrogenase (NAD+): F3K33_03985, F3K33_09710.
L-Valine <=> 3-Methyl-2-oxobutanoic acid. L-Valine + 2-Oxoglutarate <=> 3-Methyl-2-oxobutanoic acid + L-Glutamate (R01214, EC 2.6.1.42). Catalysed by branched-chain amino acid aminotransferase: F3K33_05470, F3K33_22065.
L-Isoleucine <=> (S)-3-Methyl-2-oxopentanoic acid. L-Isoleucine + 2-Oxoglutarate <=> (S)-3-Methyl-2-oxopentanoic acid + L-Glutamate (R02199, EC 2.6.1.42). Catalysed by branched-chain amino acid aminotransferase: F3K33_05470, F3K33_22065.
L-3-Aminoisobutanoate <=> (S)-Methylmalonate semialdehyde. L-3-Aminoisobutanoate + 2-Oxoglutarate <=> (S)-Methylmalonate semialdehyde + L-Glutamate (R04188, EC 2.6.1.22). Catalysed by 4-aminobutyrate aminotransferase / (S)-3-amino-2-methylpropionate transaminase / 5-aminovalerate transaminase: gabT (F3K33_22230).
